Pathway: Ascorbate and aldarate metabolism - Corynebacterium glutamicum ATCC 13032 (Bielefeld)
KEGG pathway cgb00053
Organism: Corynebacterium glutamicum ATCC 13032 (Bielefeld) (Prokaryotes > Bacteria > Actinomycetota > Corynebacterium)
The steps and any description are KEGG's general ones. This genome's genes are matched to them by orthology.
Class: Metabolism > Carbohydrate metabolism

Reactions
  UDP-glucose => UDP-glucuronate. UDP-glucose + H2O + 2 NAD+ <=> UDP-glucuronate + 2 NADH + 2 H+ (R00286, EC 1.1.1.22). Catalysed by UDPglucose 6-dehydrogenase: udgA2 (cg3154), udgA1 (cg0435).
  Ascorbate => L-Ascorbate 6-phosphate. Protein N(pi)-phospho-L-histidine + Ascorbate <=> Protein histidine + L-Ascorbate 6-phosphate (R07671, EC 2.7.1.194). Catalysed by ascorbate PTS system EIIA or EIIAB component: rmpA (cg3366); ascorbate PTS system EIIC component: rmpC (cg3365).
  D-Glucuronolactone <=> D-Glucarate. D-Glucuronolactone + NAD+ + 2 H2O <=> D-Glucarate + NADH + H+ (R02957, EC 1.2.1.3). Catalysed by aldehyde dehydrogenase (NAD+): xylC (cg2953), betB (cg0637).
  5-Dehydro-4-deoxy-D-glucarate <=> 2,5-Dioxopentanoate. 5-Dehydro-4-deoxy-D-glucarate <=> 2,5-Dioxopentanoate + H2O + CO2 (R02279, EC 4.2.1.41). Catalysed by 5-dehydro-4-deoxyglucarate dehydratase: cg0536.
  2,5-Dioxopentanoate <=> 2-Oxoglutarate. 2,5-Dioxopentanoate + NADP+ + H2O <=> 2-Oxoglutarate + NADPH + H+ (R00264, EC 1.2.1.26, 1.2.1.3). Catalysed by aldehyde dehydrogenase (NAD+): xylC, betB; 2,5-dioxopentanoate dehydrogenase: cg0535.
